Organism: Sphaerulina musiva SO2202. Proteins placed by automatic annotation (unreviewed entries).

Member: nitrite reductase [NAD(P)H] (EC 1.7.1.4); nitrite reductase (NADH) (EC 1.7.1.15). Genes: SEPMUDRAFT_147137 (M3DBG7)
  NH4(+) + 3 NAD(+) + 2 H2O = nitrite + 3 NADH + 5 H(+) [RHEA:24628]
  NH4(+) + 3 NADP(+) + 2 H2O = nitrite + 3 NADPH + 5 H(+) [RHEA:24632]

Pathway: nitrate reduction (assimilation) (nitrogen metabolism) in Sphaerulina musiva SO2202.
